ALG2: predicted functional interactions
Reactome functional interaction network. Organism: Homo sapiens.

- ALG2 has a predicted functional interaction (classifier score) with ALG1 (0.92), ALG11 (0.90), DHDDS (0.89).